Tetrahydrofolylpolyglutamate biosynthesis in Exophiala spinifera

Class: Cofactor biosynthesis. Proteins placed by automatic annotation (unreviewed entries).

Member: tetrahydrofolate synthase (EC 6.3.2.17). Genes: PV08_01353 (A0A0D2BQM2)
  (6S)-5,6,7,8-tetrahydrofolyl-(gamma-L-Glu)(n) + L-glutamate + ATP = (6S)-5,6,7,8-tetrahydrofolyl-(gamma-L-Glu)(n+1) + ADP + phosphate + H(+) [RHEA:10580]
Other members. Genes: PV08_08468 (A0A0D2B3M9)
